Organism: Winkia neuii BV029A5. Proteins placed by automatic annotation (unreviewed entries).

Sub-pathway: AMP from IMP
Step 1 of 2: adenylosuccinate synthase (EC 6.3.4.4). Genes: purA (HMPREF9240_01696, K0YZN8)
  IMP + L-aspartate + GTP = N(6)-(1,2-dicarboxyethyl)-AMP + GDP + phosphate + 2 H(+) [RHEA:15753]
Step 2 of 2: adenylosuccinate lyase (EC 4.3.2.2). Genes: HMPREF9240_01641 (K0YZK1)
  (2S)-2-[5-amino-1-(5-phospho-beta-D-ribosyl)imidazole-4-carboxamido]succinate = 5-amino-1-(5-phospho-beta-D-ribosyl)imidazole-4-carboxamide + fumarate [RHEA:23920]
  N(6)-(1,2-dicarboxyethyl)-AMP = fumarate + AMP [RHEA:16853]

Pathway: AMP biosynthesis via de novo pathway (purine metabolism) in Winkia neuii BV029A5.
